753.27 (emmamglass/PATHGENN): Porphyrin and chlorophyll metabolism
Organism: Pasteurella canis
20 reactions and 24 genes.
The model file names no subsystems; reactions are grouped by the subsystem or pathway that their identifiers have in BiGG, VMH, KEGG or MetaCyc, so a group may be only a fragment of its pathway.
Gene identifiers with a prefix, such as bpl:BURPS1106A_1037, appear to be sequence matches in KEGG and can belong to other species.

1. CobT (rxn38087_c), EC 2.4.2.21
   Nicotinate ribonucleotide + Dimethylbenzimidazole <-> Niacin + alpha-Ribazole 5'-phosphate + H+  (cytosol)
   Genes: bpl:BURPS1106A_1037 or bpsa:BBU_1201

2. alpha-ribazole 5-phosphate phosphatase (rxn03150_c), EC 3.1.3.73
   H2O + alpha-Ribazole 5'-phosphate -> alpha-Ribazole + Phosphate  (cytosol)
   Genes: tep:TepRe1_1006

3. S-Adenosyl-L-Methionine:Cobalt-Precorrin-5B (C1)-Methyltransferase (rxn07587_c), EC 2.1.1.195
   Cobalt-precorrin 5B + S-Adenosyl-L-methionine <-> Cobalt-precorrin 6 + S-Adenosyl-homocysteine + H+  (cytosol)
   Genes: fpr:FP2_02770 or fpa:FPR_29210 or pth:PTH_0951

4. Precorrin 5 <=> Precorrin 6X (rxn03534_c), EC 2.1.1.152
   Precorrin 5 + H2O + S-Adenosyl-L-methionine <-> Precorrin 6A + S-Adenosyl-homocysteine + Acetate + 2 H+  (cytosol)
   Genes: mbry:B1812_16085

5. Uroporphyrinogen Methyltransferase (rxn35413_c), EC 2.1.1.107
   2 S-Adenosyl-L-methionine + UroporphyrinogenIII <-> 2 S-Adenosyl-homocysteine + H+ + Precorrin 2  (cytosol)
   Genes: mcun:NCTC10297_01190 or pmp:Pmu_15200

6. S-Adenosyl-L-methionine:uroporphyrin-III C-methyltransferase (rxn02774_c), EC 1.3.1.76
   Precorrin 2 + NAD <-> NADH + 2 H+ + Sirohydrochlorin  (cytosol)
   Genes: mcun:NCTC10297_01190

7. Anaerobic Cobalt Chelatase (rxn37661_c), EC 4.99.1.3
   Co2+ + Sirohydrochlorin <-> Cobalt-precorrin 2 + 2 H+  (cytosol)
   Genes: kal:KALB_1452

8. Sirohydrochlorin Ferrochelatase (rxn28987_c), EC 4.99.1.4
   Sirohydrochlorin + Fe2+ <-> Siroheme + 2 H+  (cytosol)
   Genes: mcun:NCTC10297_01190

9. Ferroxidase, Iron Ii:Oxygen Oxidoreductase (rxn31826_c), EC 1.16.3.1
   O2 + 4 H+ + 4 Fe2+ <-> 4 fe3 + 2 H2O  (cytosol)
   Genes: saci:Sinac_7157 or mela:C6568_12610

10. Bilirubin:oxygen oxidoreductase (rxn01724_c), EC 1.3.3.5
   2 Bilirubin + O2 -> 2 Biliverdin + 2 H2O  (cytosol)
   Genes: pue:FV140_01735

11. (S)-4-Amino-5-oxopentanoate 4,5-aminomutase (rxn38136_c), EC 5.4.3.8
   L-Glutamate1-semialdehyde <-> 5-Aminolevulinate  (cytosol)
   Genes: aap:NT05HA_0584 or nfa:NFA_14400

12. 5-Aminolevulinate hydro-lyase(adding 5-aminolevulinate and (rxn28081_c), EC 4.2.1.24
   2 5-Aminolevulinate -> 2 H2O + H+ + Porphobilinogen  (cytosol)
   Genes: pmu:PM1692

13. (4-[2-carboxyethyl]-3-[carboxymethyl]pyrrol-2-yl)methyltransferase (hydrolysing) (rxn30743_c), EC 2.5.1.61, 4.3.1.8
   4 Porphobilinogen + H2O -> Hydroxymethylbilane + 4 NH3  (cytosol)
   Genes: aan:D7S_00977

14. Hydroxymethylbilane hydro-lyase(cyclizing) (rxn31104_c), EC 4.2.1.75
   Hydroxymethylbilane <-> UroporphyrinogenIII + H2O  (cytosol)
   Genes: pmu:PM1813

15. Uroporphyrinogen Iii Decarboxylase (rxn27432_c), EC 4.1.1.37
   4 H+ + UroporphyrinogenIII -> 4 CO2 + CoproporphyrinogenIII  (cytosol)
   Genes: pmu:PM1734

16. Coproporphyrinogen-Iii:S-Adenosyl-L-Methionine Oxidoreductase(Decarboxylating) (rxn32318_c), EC 1.3.98.3, 1.3.99.22
   CoproporphyrinogenIII + 2 S-Adenosyl-L-methionine <-> 2 L-Methionine + ProtoporphyrinogenIX + 2 5'-Deoxyadenosine + 2 CO2  (cytosol)
   Genes: bhan:CGC63_04135 or pdag:4362423_01985

17. protoporphyrinogen IX:menaquinone oxidoreductase (rxn16331_c), EC 1.3.5.3
   ProtoporphyrinogenIX + 3 mql7 <-> Protoporphyrin + 3 Menaquinol  (cytosol)
   Genes: pdag:4362423_01817

18. FCLT (rxn30378_c), EC 4.99.1.1
   Protoporphyrin + Fe2+ <-> Heme + 2 H+  (cytosol)
   Genes: pmu:PM0789

19. Magnesium-protoporphyrin IX chelatase (rxn38539_c), EC 6.6.1.1
   Mg + H2O + ATP + Protoporphyrin <-> Mg-protoporphyrin IX + ADP + Phosphate + 3 H+  (cytosol)
   Genes: fai:FAD_0586

20. RXN-10642 (rxn35415_c), EC 4.1.1.37
   UroporphyrinogenI + 4 H+ -> CoproporphyrinogenI + 4 CO2  (cytosol)
   Genes: pmu:PM1734

Genes: bpl:BURPS1106A_1037, bpsa:BBU_1201, tep:TepRe1_1006, bhan:CGC63_04135, pdag:4362423_01985, aan:D7S_00977, pmu:PM1813, pmu:PM0789, pdag:4362423_01817, fpr:FP2_02770, fpa:FPR_29210, pth:PTH_0951, mbry:B1812_16085, pmu:PM1692, saci:Sinac_7157, mela:C6568_12610, fai:FAD_0586, pue:FV140_01735, kal:KALB_1452, aap:NT05HA_0584, nfa:NFA_14400, pmu:PM1734, mcun:NCTC10297_01190, pmp:Pmu_15200